Protein lipoylation via endogenous pathway in Metarhizium rileyi

Class: Protein modification. Proteins placed by automatic annotation (unreviewed entries).

Sub-pathway: protein N(6)-(lipoyl)lysine from octanoyl-[acyl-carrier-protein]
Step 2 of 2: lipoyl synthase (EC 2.8.1.8). Genes: NOR_02733 (A0A167GU43)
  [[Fe-S] cluster scaffold protein carrying a second [4Fe-4S](2+) cluster] + N(6)-octanoyl-L-lysyl-[protein] + 2 oxidized [2Fe-2S]-[ferredoxin] + 2 S-adenosyl-L-methionine + 4 H(+) = [[Fe-S] cluster scaffold protein] + N(6)-[(R)-dihydrolipoyl]-L-lysyl-[protein] + 4 Fe(3+) + 2 hydrogen sulfide + 2 5'-deoxyadenosine + 2 L-methionine + 2 reduced [2Fe-2S]-[ferredoxin] [RHEA:16585]
